Drug metabolism - other enzymes - Latimeria chalumnae (coelacanth)
KEGG pathway lcm00983
Organism: Latimeria chalumnae (coelacanth) (Eukaryotes > Animals > Fishes > Coelacanthiformes)
The steps and any description are KEGG's general ones. This genome's genes are matched to them by orthology.
Class: Metabolism > Xenobiotics biodegradation and metabolism

Reactions:
* 5'-Deoxy-5-fluorocytidine => Doxifluridine (JP19/INN). 5'-Deoxy-5-fluorocytidine + H2O <=> 5'-Deoxy-5-fluorouridine + Ammonia (R08221, EC 3.5.4.5). Catalysed by cytidine deaminase: CDAA (102362995).
* Doxifluridine (JP19/INN) => Fluorouracil (JP19/USP/INN). 5'-Deoxy-5-fluorouridine + Orthophosphate <=> 5-FU + 5-Deoxyribose-1-phosphate (R08222, EC 2.4.2.4). Catalysed by thymidine phosphorylase: TYMP (102359893).
* Fluorouracil (JP19/USP/INN) => 5,6-Dihydro-5-fluorouracil. 5-FU + NADPH + H+ <=> 5,6-Dihydro-5-fluorouracil + NADP+ (R08226, EC 1.3.1.2). Catalysed by dihydropyrimidine dehydrogenase (NADP+): 102354352.
* 5,6-Dihydro-5-fluorouracil => alpha-Fluoro-beta-ureidopropionic acid. 5,6-Dihydro-5-fluorouracil + H2O <=> alpha-Fluoro-beta-ureidopropionic acid (R08227, EC 3.5.2.2). Catalysed by dihydropyrimidinase: DPYS (102355905).
* alpha-Fluoro-beta-ureidopropionic acid => alpha-Fluoro-beta-alanine. alpha-Fluoro-beta-ureidopropionic acid + H2O <=> alpha-Fluoro-beta-alanine + CO2 + Ammonia (R08228, EC 3.5.1.6). Catalysed by beta-ureidopropionase: UPB1 (102347123).
* Fluorouracil (JP19/USP/INN) <=> 5-Fluorouridine. 5-FU + alpha-D-Ribose 1-phosphate <=> 5-Fluorouridine + Orthophosphate (R08229, EC 2.4.2.3). Catalysed by uridine phosphorylase: UPP2 (102348147), UPP1 (102365626).
* 5-Fluorouridine => 5-Fluorouridine monophosphate. 5-Fluorouridine + ATP <=> 5-Fluorouridine monophosphate + ADP (R08232, EC 2.7.1.48). Catalysed by uridine kinase: UCK2A (102350179), SI:CH211-243J20.2 (102352407), UCK1 (102357591), UCKL1B (102361936).
* 5-Fluorouridine monophosphate => 5-Fluorouridine diphosphate. ATP + 5-Fluorouridine monophosphate <=> ADP + 5-Fluorouridine diphosphate (R11891, EC 2.7.4.14). Catalysed by UMP-CMP kinase: CMPK1 (102363916).
* 5-Fluorouridine diphosphate => 5-Fluorodeoxyuridine diphosphate. 5-Fluorodeoxyuridine diphosphate + Thioredoxin disulfide + H2O <=> 5-Fluorouridine diphosphate + Thioredoxin (R11893, EC 1.17.4.1). Catalysed by ribonucleoside-diphosphate reductase subunit M1: RRM1 (102359247); ribonucleoside-diphosphate reductase subunit M2: RRM2 (102361010).
* 5-Fluorodeoxyuridine diphosphate => 5-Fluorodeoxyuridine triphosphate. ATP + 5-Fluorodeoxyuridine diphosphate <=> ADP + 5-Fluorodeoxyuridine triphosphate (R11895, EC 2.7.4.6). Catalysed by nucleoside-diphosphate kinase: NME3 (102347170), NME6 (102352548), NME7 (102354506), 102363061, NME4 (102367466).
* 5-Fluorodeoxyuridine triphosphate => 5-Fluorodeoxyuridine monophosphate. 5-Fluorodeoxyuridine triphosphate + H2O <=> 5-Fluorodeoxyuridine monophosphate + Diphosphate (R11896, EC 3.6.1.23). Catalysed by dUTP diphosphatase: DUT (102349179).
* 5-Fluorodeoxyuridine monophosphate => 5-Fluorodeoxyuridine diphosphate. ATP + 5-Fluorodeoxyuridine monophosphate <=> ADP + 5-Fluorodeoxyuridine diphosphate (R11892, EC 2.7.4.14). Catalysed by UMP-CMP kinase: CMPK1.
* 5-Fluorouridine diphosphate => 5-Fluorouridine triphosphate. ATP + 5-Fluorouridine diphosphate <=> ADP + 5-Fluorouridine triphosphate (R11894, EC 2.7.4.6). Catalysed by nucleoside-diphosphate kinase: NME3, NME6, NME7, 102363061, NME4.
* Fluorouracil (JP19/USP/INN) <=> Floxuridine (USP/INN). 5-FU + 2-Deoxy-D-ribose 1-phosphate <=> 5-Fluorodeoxyuridine + Orthophosphate (R08230, EC 2.4.2.4). Catalysed by thymidine phosphorylase: TYMP.
* Floxuridine (USP/INN) => 5-Fluorodeoxyuridine monophosphate. 5-Fluorodeoxyuridine + ATP <=> 5-Fluorodeoxyuridine monophosphate + ADP (R08233, EC 2.7.1.21). Catalysed by thymidine kinase: TK2 (102346403), TK1 (102367191).
* Fluorouracil (JP19/USP/INN) => 5-Fluorouridine monophosphate. 5-FU + 5-Phospho-alpha-D-ribose 1-diphosphate <=> 5-Fluorouridine monophosphate + Diphosphate (R08231, EC 2.4.2.10). Catalysed by uridine monophosphate synthetase: 102355832, UMPS (102359046).
* Mercaptopurine (INN) => 6-Methylmercaptopurine. 6-Mercaptopurine + S-Adenosyl-L-methionine <=> 6-Methylmercaptopurine + S-Adenosyl-L-homocysteine (R08236, EC 2.1.1.67). Catalysed by thiopurine S-methyltransferase: TPMT (102365205).
* 6-Methylmercaptopurine => 6-Methylthiopurine 5'-monophosphate ribonucleotide. 6-Methylmercaptopurine + 5-Phospho-alpha-D-ribose 1-diphosphate <=> 6-Methylthiopurine 5'-monophosphate ribonucleotide + Diphosphate (R08238, EC 2.4.2.8). Catalysed by hypoxanthine phosphoribosyltransferase: 102350392, HPRT1 (102354389).
* Mercaptopurine (INN) => 6-Thioinosine-5'-monophosphate. 6-Mercaptopurine + 5-Phospho-alpha-D-ribose 1-diphosphate <=> 6-Thioinosine-5'-monophosphate + Diphosphate (R08237, EC 2.4.2.8). Catalysed by hypoxanthine phosphoribosyltransferase: 102350392, HPRT1.
* 6-Thioinosine-5'-monophosphate => 6-Methylthiopurine 5'-monophosphate ribonucleotide. 6-Thioinosine-5'-monophosphate + S-Adenosyl-L-methionine <=> 6-Methylthiopurine 5'-monophosphate ribonucleotide + S-Adenosyl-L-homocysteine (R08239, EC 2.1.1.67). Catalysed by thiopurine S-methyltransferase: TPMT.
* 6-Thioinosine-5'-monophosphate => 6-Thioxanthine 5'-monophosphate. 6-Thioinosine-5'-monophosphate + NAD+ + H2O <=> 6-Thioxanthine 5'-monophosphate + NADH + H+ (R08240, EC 1.1.1.205). Catalysed by IMP dehydrogenase: IMPDH2 (102349607), 102360065.
* 6-Thioxanthine 5'-monophosphate => 6-Thioguanosine monophosphate. 6-Thioxanthine 5'-monophosphate + ATP + L-Glutamine + H2O <=> 6-Thioguanosine monophosphate + AMP + Diphosphate + L-Glutamate (R08244, EC 6.3.5.2). Catalysed by GMP synthase (glutamine-hydrolysing): GMPS (102347391).
* 6-Thioguanosine monophosphate => 6-Methylthioguanosine monophosphate. 6-Thioguanosine monophosphate + S-Adenosyl-L-methionine <=> 6-Methylthioguanosine monophosphate + S-Adenosyl-L-homocysteine (R08246, EC 2.1.1.67). Catalysed by thiopurine S-methyltransferase: TPMT.
* 6-Mercaptopurine ribonucleoside triphosphate => 6-Thioinosine-5'-monophosphate. 6-Mercaptopurine ribonucleoside triphosphate + H2O <=> 6-Thioinosine-5'-monophosphate + Diphosphate (R08243, EC 3.6.1.66). Catalysed by XTP/dITP diphosphohydrolase: ITPA (102365750).
* Tioguanine (INN) => 6-Thioguanosine monophosphate. Thioguanine + 5-Phospho-alpha-D-ribose 1-diphosphate <=> 6-Thioguanosine monophosphate + Diphosphate (R08245, EC 2.4.2.8). Catalysed by hypoxanthine phosphoribosyltransferase: 102350392, HPRT1.
* Hepatotoxins => R-S-Glutathione. Hepatotoxins + Glutathione <=> R-S-Glutathione (R11905, EC 2.5.1.18). Catalysed by glutathione S-transferase: MGST2 (102345752), MGST3A (102348227), MGST1 (102348781), GSTO1 (102353285), GSTA.1 (102359351), 102363528, 102367628, 106703770; glutathione S-transferase P: GSTP1 (102363583).
* SN-38 => SN38 glucuronide. SN-38 + UDP-glucuronate <=> SN38 glucuronide + UDP (R08259, EC 2.4.1.17). Catalysed by glucuronosyltransferase: 102346260, 102355099, 102355362, UGT1A1 (102359498).
* SN38 glucuronide => SN-38. SN38 glucuronide + H2O <=> SN-38 + D-Glucuronate (R08260, EC 3.2.1.31). Catalysed by beta-glucuronidase: GUSB (102367447).
* Isoniazid (JP19/USP/INN) => Isonicotinoyl radical. Isoniazid + Hydrogen peroxide <=> Isonicotinoyl radical + Diimine + 2 H2O (R11906, EC 1.11.2.2). Catalysed by myeloperoxidase: 102347787, MPO (102348047).
